Folate metabolism in Lachnospiraceae nov ERR1203967
Subsystem of AGORA2 Lachnospiraceae nov ERR1203967, a genome-scale metabolic model of Lachnospiraceae nov ERR1203967, version 2.01. It holds 21 reactions and 16 genes.
Reactions are grouped by the subsystem they have in other AGORA2 strains.

- chorismate + L-glutamine → 4-amino-4-deoxychorismate + L-glutamate in the cytoplasm. 4-amino-4-deoxychorismate synthase (EC 2.6.1.85), encoded by ERR1203967.contigs.RAST.CDS.3411 or ERR1203967.contigs.RAST.CDS.953 or ERR1203967.contigs.RAST.CDS.3412. MetaNetX MNXR30623.
- 4-amino-4-deoxychorismate → 4-Aminobenzoate + H+ + Pyruvate in the cytoplasm. 4-aminobenzoate synthase (EC 4.1.3.38), encoded by ERR1203967.contigs.RAST.CDS.3413. MetaNetX MNXR467.
- 2-Amino-4-hydroxy-6-hydroxymethyl-7,8-dihydropteridine + 4-Aminobenzoate → Dihydropteroate + H2O in the cytoplasm. dihydropteroate synthase (EC 2.5.1.15), encoded by ERR1203967.contigs.RAST.CDS.3408. MetaNetX MNXR1587.
- ATP + Dihydropteroate + L-glutamate → ADP + 7,8-Dihydrofolate + H+ + phosphate in the cytoplasm. dihydrofolate synthase (EC 6.3.2.12), encoded by (ERR1203967.contigs.RAST.CDS.1826 or ERR1203967.contigs.RAST.CDS.1440) and (ERR1203967.contigs.RAST.CDS.1440 or ERR1203967.contigs.RAST.CDS.1826). MetaNetX MNXR32670.
- 7,8-Dihydrofolate + NADP+ ⇌ Folate + NADPH in the cytoplasm. dihydrofolate reductase (EC 1.5.1.3), encoded by ERR1203967.contigs.RAST.CDS.1417. MetaNetX MNXR2269.
- 7,8-Dihydrofolate + H+ + NADPH ⇌ NADP+ + 5,6,7,8-Tetrahydrofolate in the cytoplasm. Dihydrofolate Reductase (EC 1.5.1.3), encoded by ERR1203967.contigs.RAST.CDS.1417. Rhea 15012; KEGG R00939; MetaNetX MNXR97401.
- ATP + L-glutamate + 5,6,7,8-Tetrahydrofolate → ADP + H+ + phosphate + Tetrahydrofolyl-[Glu](2) in the cytoplasm. TetrahydrofolateL-glutamate gamma-ligase (ADP-forming) (EC 6.3.2.17), encoded by (ERR1203967.contigs.RAST.CDS.1440 or ERR1203967.contigs.RAST.CDS.1826) and (ERR1203967.contigs.RAST.CDS.1826 or ERR1203967.contigs.RAST.CDS.1440). MetaNetX MNXR82872.
- ATP + Formate + 5,6,7,8-Tetrahydrofolate → 10-Formyltetrahydrofolate + ADP + phosphate in the cytoplasm. Formate-Tetrahydrofolate Ligase (EC 6.3.2.17), encoded by ERR1203967.contigs.RAST.CDS.1176. MetaNetX MNXR2319.
- 10-Formyltetrahydrofolate + ATP + 4 L-glutamate → 10-formyltetrahydrofolate-[Glu](5) + ADP + 3 H2O + H+ + phosphate in the cytoplasm. Folylpolyglutamate Synthetase (10Fthf) (EC 6.3.2.17), encoded by (ERR1203967.contigs.RAST.CDS.1440 or ERR1203967.contigs.RAST.CDS.1826) and (ERR1203967.contigs.RAST.CDS.1440 or ERR1203967.contigs.RAST.CDS.1826). MetaNetX MNXR81305.
- H2O + 5,10-Methenyltetrahydrofolate ⇌ 10-Formyltetrahydrofolate + H+ in the cytoplasm. Methenyltetrahydrofolate Cyclohydrolase (EC 3.5.4.9), encoded by ERR1203967.contigs.RAST.CDS.1176 or (ERR1203967.contigs.RAST.CDS.1174 and ERR1203967.contigs.RAST.CDS.1174). Rhea 23703; KEGG R01655; MetaNetX MNXR101748.
- 2-Amino-4-hydroxy-6-hydroxymethyl-7,8-dihydropteridine diphosphate + 4-Aminobenzoate → Dihydropteroate + Diphosphate in the cytoplasm. dihydropteroate synthase (EC 2.5.1.15), encoded by ERR1203967.contigs.RAST.CDS.3408. MetaNetX MNXR69004.
- 7,8-dihydroneopterin 3-triphosphate(4-) + 3 H2O → Dihydroneopterin + 2 H+ + 3 phosphate in the cytoplasm. alkaline phosphatase (Dihydroneopterin) (EC 3.1.3.1), encoded by ERR1203967.contigs.RAST.CDS.3409. MetaNetX MNXR603.
- meso-2,6-Diaminoheptanedioate + H2O + NADP+ ⇌ H+ + L-2-Amino-6-oxopimelate + NADPH + Ammonium in the cytoplasm. Meso-diaminopimelate D-dehydrogenase (EC 1.4.1.16), encoded by ERR1203967.contigs.RAST.CDS.3129. MetaNetX MNXR93769.
- 5-Formiminotetrahydrofolate + 2 H+ ⇌ 5,10-Methenyltetrahydrofolate + Ammonium in the cytoplasm. Formiminotetrahydrofolate Cyclodeaminase (Ec 4.3.1.4) (EC 3.2.1.18), encoded by ERR1203967.contigs.RAST.CDS.1175. MetaNetX MNXR82885.
- 5,10-Methylenetetrahydrofolate + NADP+ ⇌ 5,10-Methenyltetrahydrofolate + NADPH in the cytoplasm. Methylenetetrahydrofolate Dehydrogenase (NADP) (EC 1.5.1.5), encoded by ERR1203967.contigs.RAST.CDS.1174 and ERR1203967.contigs.RAST.CDS.1174. Rhea 22815; KEGG R01220; MetaNetX MNXR101749.
- 2-Amino-4-hydroxy-6-hydroxymethyl-7,8-dihydropteridine + ATP → 2-Amino-4-hydroxy-6-hydroxymethyl-7,8-dihydropteridine diphosphate + AMP + H+ in the cytoplasm. 2-amino-4-hydroxy-6-hydroxymethyldihydropteridine diphosphokinase (EC 2.7.6.3), encoded by ERR1203967.contigs.RAST.CDS.3407. MetaNetX MNXR55638.
- 5-Methyltetrahydrofolate + NADP+ ⇌ 2 H+ + 5,10-Methylenetetrahydrofolate + NADPH in the cytoplasm. methylenetetrahydrofolate reductase NADPH2 (EC 1.5.1.20), encoded by ERR1203967.contigs.RAST.CDS.1189. MetaNetX MNXR3645.
- GTP + H2O → Formamidopyrimidine nucleoside triphosphate in the cytoplasm. GTP 7, 8-8, 9-Dihydrolase (EC 3.5.4.16), encoded by ERR1203967.contigs.RAST.CDS.3410. MetaNetX MNXR2834.
- Formamidopyrimidine nucleoside triphosphate + H2O → 2,5-Diaminopyrimidine nucleoside triphosphate + Formate + H+ in the cytoplasm. Formamidopyrimidine Nucleoside Triphosphate 7, 8-8, 9-Dihydrolase (EC 3.5.4.16), encoded by ERR1203967.contigs.RAST.CDS.3410. MetaNetX MNXR85297.
- 2,5-Diaminopyrimidine nucleoside triphosphate → 2,5-Diamino-6-(5-triphosphoryl-3,4-trihydroxy-2-oxopentyl)- amino-4-oxopyrimidine in the cytoplasm. GTP 7, 8-8, 9-Dihydrolase (EC 3.5.4.16), encoded by ERR1203967.contigs.RAST.CDS.3410. MetaNetX MNXR74388.
- 7,8-dihydroneopterin 3-triphosphate(4-) + H2O → 2,5-Diamino-6-(5-triphosphoryl-3,4-trihydroxy-2-oxopentyl)- amino-4-oxopyrimidine in the cytoplasm. 2-Amino-4-Hydroxy-6- (Erythro-1, 2, 3-Trihydroxypropyl) Dihydropteridine Triphosphate 7, 8-8, 9-Dihydrolase (EC 3.5.4.16), encoded by ERR1203967.contigs.RAST.CDS.3410. MetaNetX MNXR74304.